Pathway: DNA replication - Marinovum algicola
KEGG pathway malg03030
Organism: Marinovum algicola (Prokaryotes > Bacteria > Alphaproteobacteria > Marinovum)
Derived from the reference map by orthology, which does not show that the pathway is active here.
Class: Genetic Information Processing > Replication and repair

A complex network of interacting proteins and enzymes is required for DNA replication. Generally, DNA replication follows a multistep enzymatic pathway. At the DNA replication fork, a DNA helicase (DnaB or MCM complex) precedes the DNA synthetic machinery and unwinds the duplex parental DNA in cooperation with the SSB or RPA. On the leading strand, replication occurs continuously in a 5 to 3 direction, whereas on the lagging strand, DNA replication occurs discontinuously by synthesis and joining of short Okazaki fragments. In prokaryotes, the leading strand replication apparatus consists of a DNA polymerase (pol III core), a sliding clamp (beta), and a clamp loader (gamma delta complex). The DNA primase (DnaG) is needed to form RNA primers. Normally, during replication of the lagging-strand DNA template, an RNA primer is removed either by an RNase H or by the 5 to 3 exonuclease activity of DNA pol I, and the DNA ligase joins the Okazaki fragments. In eukaryotes, three DNA polymerases (alpha, delta, and epsilon) have been identified. DNA primase forms a permanent complex with DNA polymerase alpha. PCNA and RFC function as a clamp and a clamp loader. FEN 1 and RNase H1 remove the RNA from the Okazaki fragments and DNA ligase I joins the DNA.

## Genes
- MALG_03588: DNA polymerase III, epsilon subunit, Proteobacterial [K02342; EC 2.7.7.7]
- MALG_02530: exonuclease, DNA polymerase III, epsilon subunit family [K02342; EC 2.7.7.7]
- MALG_03389: DNA-directed DNA polymerase III (polc) [K02337; EC 2.7.7.7]
- MALG_01515: DNA polymerase III, gamma/tau subunit [K02341; EC 2.7.7.7]
- MALG_00088: DNA polymerase III, delta subunit [K02340; EC 2.7.7.7]
- MALG_01391: DNA polymerase III, chi subunit [K02339; EC 2.7.7.7]
- MALG_00002: DNA polymerase III, beta subunit [K02338; EC 2.7.7.7]
- MALG_02310: replicative DNA helicase [K02314; EC 5.6.2.3]
- MALG_01023: DNA primase, catalytic core [K02316; EC 2.7.7.101]
- MALG_01746: single stranded DNA-binding protein (ssb) [K03111]
- MALG_03222: Ribonuclease HI [K03469; EC 3.1.26.4]
- MALG_00308: Ribonuclease HII [K03470; EC 3.1.26.4]
- MALG_03536: DNA polymerase I [K02335; EC 2.7.7.7]
- MALG_01346: DNA ligase, NAD-dependent [K01972; EC 6.5.1.2]
